Galactose metabolism - Haemophilus aegyptius
KEGG pathway haeg00052
Organism: Haemophilus aegyptius (Prokaryotes > Bacteria > other Gammaproteobacteria > Haemophilus)
Derived from the reference map by orthology, which does not show that the pathway is active here.
Class: Metabolism > Carbohydrate metabolism

[Galactose degradation, Leloir pathway, galactose => alpha-D-glucose-1P (module M00632, complete in this genome)]
1) D-Galactose <=> alpha-D-Galactose (R10619, EC 5.1.3.3). Catalysed by aldose 1-epimerase: galM (NCTC8502_00185).
2) alpha-D-Galactose => alpha-D-Galactose 1-phosphate. ATP + alpha-D-Galactose <=> ADP + alpha-D-Galactose 1-phosphate (R01092, EC 2.7.1.6). Catalysed by galactokinase: galK (NCTC8502_00184).
3) alpha-D-Galactose 1-phosphate + UDP-glucose <=> UDP-alpha-D-galactose + D-Glucose 1-phosphate. UDP-glucose + alpha-D-Galactose 1-phosphate <=> D-Glucose 1-phosphate + UDP-alpha-D-galactose (R00955, EC 2.7.7.12). Catalysed by UDPglucose--hexose-1-phosphate uridylyltransferase: galT (NCTC8502_00183).
4) UDP-alpha-D-galactose <=> UDP-glucose. UDP-glucose <=> UDP-alpha-D-galactose (R00291, EC 5.1.3.2). Catalysed by UDP-glucose 4-epimerase: galE (NCTC8502_00868).

[Further reactions]
* D-Tagatose 6-phosphate <=> D-Tagatose 1,6-bisphosphate. D-Tagatose 6-phosphate + ATP <=> D-Tagatose 1,6-bisphosphate + ADP (R03236, EC 2.7.1.11). Catalysed by 6-phosphofructokinase 1: pfkA (NCTC8502_00012).
* D-Tagatose 6-phosphate <=> D-Tagatose 1,6-bisphosphate. CTP + D-Tagatose 6-phosphate <=> CDP + D-Tagatose 1,6-bisphosphate (R03237, EC 2.7.1.11). Catalysed by 6-phosphofructokinase 1: pfkA.
* D-Tagatose 6-phosphate <=> D-Tagatose 1,6-bisphosphate. UTP + D-Tagatose 6-phosphate <=> UDP + D-Tagatose 1,6-bisphosphate (R03238, EC 2.7.1.11). Catalysed by 6-phosphofructokinase 1: pfkA.
* D-Tagatose 6-phosphate <=> D-Tagatose 1,6-bisphosphate. ITP + D-Tagatose 6-phosphate <=> IDP + D-Tagatose 1,6-bisphosphate (R03239, EC 2.7.1.11). Catalysed by 6-phosphofructokinase 1: pfkA.
* D-Glucose 1-phosphate <=> UDP-glucose. UTP + D-Glucose 1-phosphate <=> Diphosphate + UDP-glucose (R00289, EC 2.7.7.9). Catalysed by UTP--glucose-1-phosphate uridylyltransferase: galU (NCTC8502_00191).

[Modules complete in this genome]
* Galactose degradation, Leloir pathway, galactose => alpha-D-glucose-1P (M00632)
* UDP-Gal biosynthesis, Gal => UDP-Gal (M00554)
